Organism: Mus musculus (translated from human by orthology)
Evidence: text mining, prediction, high-throughput screens or automatic expansion of pathway diagrams; not curated as such by hand

Text-mined or predicted regulation:
1. Runx1 regulates transcription of [this gene product] [PAZAR, DoRothEA confidence D; PMID 20019798]
2. Transcription factors without a cited paper, each regulates transcription of [this gene product]: Ctcf, Egr1, Ets1, Foxa1, Tal1, Tfap2c [PAZAR, DoRothEA confidence D]

Target: Ighv1-4
Identifier: A0A075B5T4